Organism: Pisum sativum
Source: MapMan bin assignment (PLAZA 5.0)

Genes assigned to this bin (1):
- Psat7g072560

MapMan bin: RNA processing > organelle machinery > pre-mRNA splicing > mitochondrial RNA splicing > group-II intron splicing > splicing factor (mPTH)
Identifier: 16.11.4.2.1.9
Parent bin: RNA processing > organelle machinery > pre-mRNA splicing > mitochondrial RNA splicing > group-II intron splicing
